One subsystem of Minicystis-rosea (paromita98/RECONSTRUCTION-OF-GENOME-SCALE-METABOLIC-MODEL), a genome-scale metabolic model of Minicystis rosea: 7 reactions and 8 genes.

1. ATP phosphohydrolase (protein-secreting), EC 7.1.2.2, 3.6.3.14
   H2O + ATP => H+ + ADP + Phosphate  (cytosol)
   Genes: NZ_CP016211_1_11247843_11249516 or NZ_CP016211_1_10067800_10068834 or NZ_CP016211_1_12942304_12941300 or NZ_CP016211_1_139702_138959 or NZ_CP016211_1_3291309_3293051 or NZ_CP016211_1_5379507_5378080 or NZ_CP016211_1_9443324_9441858

2. UTP phosphohydrolase, EC 3.6.1.15
   H2O + UTP => H+ + Phosphate + UDP  (cytosol)

3. GTP phosphohydrolase (vesicle-releasing), EC 3.6.1.15
   H2O + GTP => H+ + Phosphate + GDP  (cytosol)

4. UTP:ammonia ligase(ADP-forming), EC 6.3.4.2
   NH3 + ATP + UTP => 2 H+ + ADP + Phosphate + CTP  (cytosol)
   Genes: NZ_CP016211_1_12651927_12653531

5. CTP phosphohydrolase, EC 3.6.1.15
   H2O + CTP => H+ + Phosphate + CDP  (cytosol)

6. UTP:L-glutamine amido-ligase (ADP-forming), EC 6.3.4.2
   H2O + ATP + L-Glutamine + UTP => 2 H+ + ADP + Phosphate + L-Glutamate + CTP  (cytosol)
   Genes: NZ_CP016211_1_12651927_12653531

7. ITP phosphohydrolase, EC 3.6.1.15
   H2O + ITP => H+ + Phosphate + IDP  (cytosol)

Genes: NZ_CP016211_1_11247843_11249516, NZ_CP016211_1_10067800_10068834, NZ_CP016211_1_12942304_12941300, NZ_CP016211_1_139702_138959, NZ_CP016211_1_3291309_3293051, NZ_CP016211_1_5379507_5378080, NZ_CP016211_1_9443324_9441858, NZ_CP016211_1_12651927_12653531

Subsystem: UTP and CTP dephosphorylation II